Organism: Mycolicibacterium mucogenicum DSM 44124. Proteins placed by automatic annotation (unreviewed entries).

Sub-pathway: 7,8-diaminononanoate from 8-amino-7-oxononanoate (SAM route)
Step 1 of 1: adenosylmethionine--8-amino-7-oxononanoate transaminase (EC 2.6.1.62). Genes: bioA (C1S78_017220, A0A8E4R435)
  (8S)-8-amino-7-oxononanoate + S-adenosyl-L-methionine = S-adenosyl-4-methylsulfanyl-2-oxobutanoate + (7R,8S)-7,8-diammoniononanoate [RHEA:16861]

Sub-pathway: biotin from 7,8-diaminononanoate
Step 1 of 2: dethiobiotin synthase (EC 6.3.3.3). Genes: bioD (C1S78_017210, A0A8E4R3Y3)
  (7R,8S)-7,8-diammoniononanoate + CO2 + ATP = (4R,5S)-dethiobiotin + ADP + phosphate + 3 H(+) [RHEA:15805]
Step 2 of 2: biotin synthase (EC 2.8.1.6). Genes: bioB (C1S78_017195, A0A8E4W0Q0)
  (4R,5S)-dethiobiotin + (sulfur carrier)-SH + 2 reduced [2Fe-2S]-[ferredoxin] + 2 S-adenosyl-L-methionine = (sulfur carrier)-H + biotin + 2 5'-deoxyadenosine + 2 L-methionine + 2 oxidized [2Fe-2S]-[ferredoxin] [RHEA:22060]

Pathway: biotin biosynthesis (cofactor biosynthesis) in Mycolicibacterium mucogenicum DSM 44124.
